Organism: Arabidopsis thaliana
Source: MapMan bin assignment (Mercator4 X4, Ensembl Plants 39)

Genes assigned to this bin (1):
- PPD1

MapMan bin: Photosynthesis > photophosphorylation > photosystem I > assembly and maintenance > PPD1 protein
Identifier: 1.1.4.3.2
Parent bin: Photosynthesis > photophosphorylation > photosystem I > assembly and maintenance
